Organism: Pyrococcus abyssi GE5 Orsay, genome GCF_000195935.2 (Euryarchaeota); 10 of 12 orthologous groups of one pathway present.

- ModA, ABC-type molybdate transport system, periplasmic component (COG0725): PAB_RS00825 (WP_010867274.1, 344 aa)
- MoaA, GTP 3',8-cyclase MoaA (COG2896; EC 4.1.99.22): PAB_RS00625 (WP_010867236.1, 306 aa), PAB_RS03745 (WP_010867823.1, 1042 aa)
  GTP + AH2 + S-adenosyl-L-methionine = (8S)-3',8-cyclo-7,8-dihydroguanosine 5'-triphosphate + 5'-deoxyadenosine + L-methionine + A + H(+)
- MoaC, Molybdenum cofactor biosynthesis enzyme MoaC (COG0315; EC 4.6.1.17): PAB_RS01955 (WP_010867492.1, 159 aa)
  (8S)-3',8-cyclo-7,8-dihydroguanosine 5'-triphosphate = cyclic pyranopterin phosphate + diphosphate
- MoaE, Molybdopterin synthase catalytic subunit MoaE (COG0314; EC 2.8.1.12): PAB_RS00910 (WP_010867291.1, 148 aa)
  2 [molybdopterin-synthase sulfur-carrier protein]-C-terminal-Gly-aminoethanethioate + cyclic pyranopterin phosphate + H2O = molybdopterin + 2 [molybdopterin-synthase sulfur-carrier protein]-C-terminal Gly-Gly + 2 H(+)
- MoaD, Molybdopterin synthase sulfur carrier subunit MoaD (COG1977; EC 2.8.1.12): PAB_RS05135 (WP_010868081.1, 84 aa), PAB_RS07635 (WP_048147008.1, 89 aa)
  2 [molybdopterin-synthase sulfur-carrier protein]-C-terminal-Gly-aminoethanethioate + cyclic pyranopterin phosphate + H2O = molybdopterin + 2 [molybdopterin-synthase sulfur-carrier protein]-C-terminal Gly-Gly + 2 H(+)
- MobA, Molybdopterin-guanine dinucleotide biosynthesis protein A (COG0746; EC 2.7.7.77): PAB_RS00455 (WP_010867204.1, 199 aa), PAB_RS04590 (WP_010867983.1, 191 aa)
  Mo-molybdopterin + GTP + H(+) = Mo-molybdopterin guanine dinucleotide + diphosphate
- MobB, Molybdopterin-guanine dinucleotide biosynthesis adapter protein (COG1763): PAB_RS00490 (WP_010867211.1, 244 aa)
- ThiF, Molybdopterin biosynthesis adenylyltransferase (COG0476; EC 2.7.7.80): PAB_RS00355 (WP_010867188.1, 230 aa)
  [molybdopterin-synthase sulfur-carrier protein]-C-terminal Gly-Gly + ATP + H(+) = [molybdopterin-synthase sulfur-carrier protein]-C-terminal Gly-Gly-AMP + diphosphate
- MoeA, Molybdopterin Mo-transferase (COG0303; EC 2.10.1.1): PAB_RS02775 (WP_010867644.1, 395 aa), PAB_RS07640 (WP_010868536.1, 402 aa)
  adenylyl-molybdopterin + molybdate = Mo-molybdopterin + AMP + H(+)
- MoaB, Molybdopterin adenylyltransferase MoaB/MogA (COG0521; EC 2.7.7.75): PAB_RS08240 (WP_010868645.1, 169 aa)
  molybdopterin + ATP + H(+) = adenylyl-molybdopterin + diphosphate
Not found in this genome: ModB (COG4149), ModC (COG4148)

Pathway or system: Molybdopterin biosynthesis.
